Pathway: Meiosis - yeast - Encephalitozoon hellem
KEGG pathway ehe04113
Organism: Encephalitozoon hellem (Eukaryotes > Fungi > Fungi incertae sedis > Microsporidia)
Genes are placed on KEGG's reference pathway by orthology. The organism may not use every step.
Class: Cellular Processes > Cell growth and death

During meiosis, a single round of DNA replication is followed by two rounds of chromosome segregation, called meiosis I and meiosis II. At meiosis I, one pair of sister chromatids recombines with, then segregates from, its homologous pair, while the sister chromatids segregate from each other at meoisis II. In yeast, the switch to enter growth phase or meiosis phase is controlled by nutritional signals. At the onset of meiosis, nutritional signaling pathways converge on transcriptional regulation of Ime1. Ime1 is a transcriptional activator to promote expression of early meiosis-specific genes required for pre-meiotic DNA replication and meiotic recombination. Two of the early meiosis-specific genes, a transcriptional activator, Ndt80, and a CDK2 homolog, Ime2, are required for the transcription of middle meiosis-specific genes, which includes B-type cyclin genes and genes involved in spore wall formation. Polo-like kinase Cdc5, whose expression is activated by Ndt80, is required for the critical step in meiotic progression. Cdc5 regulates sister-kinetochore co-orientation by promoting the localization of Mam1 and Lrs4, components of the co-orientation complex, to kinetochores. Cdc5 also phosphorylates the meiotic cohesin subunit Rec8, which is essential for its cleavage and removal by separase. Moreover, Cdc5 promotes the release of protein phosphatase Cdc14 from the nuclezus, which is required for anaphase I spindle disassembly and exit from meiosis I. The centromeric protein Sgo1 is a key regulator of meiotic chromosome segregation. Sgo1 with PP2A may protect pericentromeric but not arm cohesion of sister chromatids during meiosis I. Sgo1 then disappears at meiosis II to allow sister chromatids to separate.

[Interactions and regulation (reference wiring, genes placed by orthology)]
- EHEL_020840 [MAD1] inhibits the complex of EHEL_111040 [APC3] group (EHEL_111040 [APC3], EHEL_060070 [APC6], EHEL_061410 [APC8], EHEL_051080 [APC10]) + EHEL_041180 [CDC20].
- EHEL_081910 [CDC7]/EHEL_100090 [CDC7] activates EHEL_060270 [MCM5] group (EHEL_060270 [MCM5], EHEL_091320 [MCM7], EHEL_021080 [MCM4], EHEL_040760 [MCM2], EHEL_080210 [MCM3], EHEL_050860 [MCM6]) by phosphorylation.
- EHEL_030930 [ORC1]/EHEL_030990 [ORC4] binds EHEL_060270 [MCM5] group.

[Genes]
- EHEL_030930: Cdc6-like protein [K02603]
- EHEL_030990: hypothetical protein [K02606]
- EHEL_040760: minichromosome maintenance protein [K02540; EC 5.6.2.3]
- EHEL_080210: minichromosome maintenance protein [K02541; EC 5.6.2.3]
- EHEL_021080: DNA replication licensing factor [K02212; EC 5.6.2.3]
- EHEL_060270: minichromosome maintenance protein [K02209; EC 5.6.2.3]
- EHEL_050860: minichromosome maintenance protein [K02542; EC 5.6.2.3]
- EHEL_091320: minichromosome maintenance protein [K02210; EC 5.6.2.3]
- EHEL_081910: cyclin-dependent protein kinase [K02214; EC 2.7.11.1]
- EHEL_100090: cyclin-dependent protein kinase [K02214; EC 2.7.11.1]
- EHEL_041040: DNA topoisomerase VI subunit A [K10878]
- EHEL_110540: PP1 serine/threonine phosphatase [K06269; EC 3.1.3.16]
- EHEL_030530: serine/threonine-specific kinase [K02216; EC 2.7.11.1]
- EHEL_040850: chromosome segregation ATPase [K06636]
- EHEL_040780: cohesin [K06671]
- EHEL_020840: hypothetical protein [K06679]
- EHEL_111040: hypothetical protein [K03350]
- EHEL_060070: hypothetical protein [K03353]
- EHEL_061410: hypothetical protein [K03355]
- EHEL_051080: anaphase-promoting complex subunit 10 [K03357]
- EHEL_041180: WD40 domain-containing protein [K03363]
- EHEL_040140: protein phosphatase 2A [K11584]
- EHEL_040600: PP2A-like phosphoprotein phosphatase [K04382; EC 3.1.3.16]
- EHEL_091170: hypothetical protein [K03456]
